(R)-pantothenate biosynthesis in Marinihelvus fidelis

Class: Cofactor biosynthesis. Proteins placed by automatic annotation (unreviewed entries).

Sub-pathway: (R)-pantoate from 3-methyl-2-oxobutanoate
Step 1 of 2: 3-methyl-2-oxobutanoate hydroxymethyltransferase (EC 2.1.2.11). Genes: panB (F3N42_07705, A0A5N0TD98)
  (6R)-5,10-methylene-5,6,7,8-tetrahydrofolate + 3-methyl-2-oxobutanoate + H2O = 2-dehydropantoate + (6S)-5,6,7,8-tetrahydrofolate [RHEA:11824]

Sub-pathway: (R)-pantothenate from (R)-pantoate and beta-alanine
Step 1 of 1: pantoate--beta-alanine ligase (AMP-forming) (EC 6.3.2.1). Genes: panC (F3N42_07700, A0A5N0TDY0)
  (R)-pantoate + beta-alanine + ATP = (R)-pantothenate + AMP + diphosphate + H(+) [RHEA:10912]
